Organism: Litorimonas taeanensis. Proteins placed by automatic annotation (unreviewed entries).

Sub-pathway: alpha-ribazole from 5,6-dimethylbenzimidazole
Step 1 of 2: nicotinate-nucleotide--dimethylbenzimidazole phosphoribosyltransferase (EC 2.4.2.21). Genes: DES40_0529 (A0A420WJW4)
  5,6-dimethylbenzimidazole + nicotinate beta-D-ribonucleotide = alpha-ribazole 5'-phosphate + nicotinate + H(+) [RHEA:11196]

Pathway: alpha-ribazole biosynthesis (nucleoside biosynthesis) in Litorimonas taeanensis.
